Polypeptide chain elongation in Thermodesulfovibrio aggregans

Class: Protein biosynthesis. Proteins placed by automatic annotation (unreviewed entries).

Other members. Genes: efp (TAGGR_3149, A0A0U9HRK9)
